CTP biosynthesis via de novo pathway in Exiguobacterium oxidotolerans

Class: Pyrimidine metabolism. Proteins placed by automatic annotation (unreviewed entries).

Sub-pathway: UDP from UMP (UMPK route)
Step 1 of 1: UMP kinase (EC 2.7.4.22). Genes: pyrH (EXIGUO9Y_30132, A0A653ICS4)
  UMP + ATP = UDP + ADP [RHEA:24400]

Sub-pathway: CTP from UDP
Step 2 of 2: CTP synthase (glutamine hydrolyzing) (EC 6.3.4.2). Genes: pyrG (EXIGUO9Y_250031, A0A653I9B2)
  UTP + L-glutamine + ATP + H2O = CTP + L-glutamate + ADP + phosphate + 2 H(+) [RHEA:26426]
  L-glutamine + H2O = L-glutamate + NH4(+) [RHEA:15889]
  UTP + NH4(+) + ATP = CTP + ADP + phosphate + 2 H(+) [RHEA:16597]
